phosphatidylethanolamine biosynthesis II

Organism: Zea mays
Source: CornCyc table of 20230103 (computationally predicted pathway/genome database)

Identifier: PWY4FS-6
Synonyms: Kennedy pathway
Pathway class: Phosphatidylethanolamine Biosynthesis
Evidence in the reference record: computational

Summary (from the reference record of this pathway):
Phospholipids are the major structural components of biological membranes in plants, animals, and yeasts. In plants, phospholipids predominate extra-chloroplast membranes including the plasma membrane, mitochondria membrane, endoplasmic reticulum, and microsomal membrane, with phosphatidylcholine and phosphatidylethanolamine being the major constituents. Phospholipids are mostly synthesized in the endoplasmic reticulum membrane. Once synthesized, they are transported to other phospholipid containing membranes. There are at least three different pathways contribute to phosphatidylethanolamine biosynthesis, the decarboxylation pathway (phosphatidylserine and phosphatidylethanolamine biosynthesis I), the phosphoethanolamine transfer pathway (depicted here), and the base (head group) exchange reaction (a phosphatidylethanolamine + L-serine <=> a phosphatidylserine + ethanolamine). The phosphoethanolamine transfer pathway (this one) is believed to be the major pathway in phosphatidylserine biosynthesis.

Reaction steps:
1. H+ + L-serine => ethanolamine + CO2 (EC 4.1.1; RXN-5641)
   no enzyme is linked to this step in the database
2. ethanolamine + ATP => H+ + O-phosphoethanolamine + ADP (EC 2.7.1.82; ETHANOLAMINE-KINASE-RXN)
   enzyme: ethanolamine kinase, encoded by Zm00001eb027420, Zm00001eb100060, Zm00001eb154820, Zm00001eb207730, Zm00001eb293970, Zm00001eb313980, Zm00001eb337610
3. H+ + O-phosphoethanolamine + CTP => CDP-ethanolamine + diphosphate (EC 2.7.7.14; 2.7.7.14-RXN)
   enzyme: ethanolamine-phosphate cytidylyltransferase, encoded by Zm00001eb093730, Zm00001eb195630, Zm00001eb414050
4. a 1,2-diacyl-sn-glycerol + CDP-ethanolamine => a phosphatidylethanolamine + CMP + H+ (EC 2.7.8.1; ETHANOLAMINEPHOSPHOTRANSFERASE-RXN)
   enzyme: 1,2-diacyl-sn-glycerol ethanolaminephosphotransferase, encoded by Zm00001eb230240, Zm00001eb278650

Genes (12): Zm00001eb027420, Zm00001eb100060, Zm00001eb154820, Zm00001eb207730, Zm00001eb293970, Zm00001eb313980, Zm00001eb337610, Zm00001eb093730, Zm00001eb195630, Zm00001eb414050, Zm00001eb230240, Zm00001eb278650
